Pathway: Ribosome - Polynucleobacter arcticus
KEGG pathway pard03010
Organism: Polynucleobacter arcticus (Prokaryotes > Bacteria > Betaproteobacteria > Polynucleobacter)
The steps and any description are KEGG's general ones. This genome's genes are matched to them by orthology.
Class: Genetic Information Processing > Translation

## Genes
  DN92_00155: 16S ribosomal RNA [K01977]
  DN92_00170: 23S ribosomal RNA [K01980]
  rrf (DN92_00175): 5S ribosomal RNA [K01985]
  DN92_08240: 30S ribosomal protein S1 [K02945]
  rpsB (DN92_07330): 30S ribosomal protein S2 [K02967]
  DN92_00300: 30S ribosomal protein S3 [K02982]
  DN92_00395: 30S ribosomal protein S4 [K02986]
  DN92_00355: 30S ribosomal protein S5 [K02988]
  DN92_07895: 30S ribosomal protein S6 [K02990]
  DN92_00250: 30S ribosomal protein S7 [K02992]
  DN92_00340: 30S ribosomal protein S8 [K02994]
  DN92_09605: 30S ribosomal protein S9 [K02996]
  DN92_00265: 30S ribosomal protein S10 [K02946]
  DN92_00390: 30S ribosomal protein S11 [K02948]
  DN92_00245: 30S ribosomal protein S12 [K02950]
  DN92_00385: 30S ribosomal protein S13 [K02952]
  DN92_00335: 30S ribosomal protein S14 [K02954]
  DN92_04560: 30S ribosomal protein S15 [K02956]
  DN92_08170: 30S ribosomal protein S16 [K02959]
  DN92_00315: 30S ribosomal protein S17 [K02961]
  rpsR (DN92_07885): 30S ribosomal protein S18 [K02963]
  DN92_00290: 30S ribosomal protein S19 [K02965]
  DN92_09055: 30S ribosomal protein S20 [K02968]
  DN92_08830: 30S ribosomal protein S21 [K02970]
  DN92_00220: 50S ribosomal protein L1 [K02863]
  DN92_00285: 50S ribosomal protein L2 [K02886]
  DN92_00270: 50S ribosomal protein L3 [K02906]
  DN92_00275: 50S ribosomal protein L4 [K02926]
  DN92_00330: 50S ribosomal protein L5 [K02931]
  DN92_00345: 50S ribosomal protein L6 [K02933]
  DN92_07880: 50S ribosomal protein L9 [K02939]
  DN92_00225: 50S ribosomal protein L10 [K02864]
  rplK (DN92_00215): 50S ribosomal protein L11 [K02867]
  DN92_00230: 50S ribosomal protein L7/L12 [K02935]
  DN92_09610: 50S ribosomal protein L13 [K02871]
  DN92_00320: 50S ribosomal protein L14 [K02874]
  DN92_00365: 50S ribosomal protein L15 [K02876]
  DN92_00305: 50S ribosomal protein L16 [K02878]
  DN92_00405: 50S ribosomal protein L17 [K02879]
  DN92_00350: 50S ribosomal protein L18 [K02881]
  DN92_08155: 50S ribosomal protein L19 [K02884]
  DN92_06080: 50S ribosomal protein L20 [K02887]
  rplU (DN92_00990): 50S ribosomal protein L21 [K02888]
  DN92_00295: 50S ribosomal protein L22 [K02890]
  DN92_00280: 50S ribosomal protein L23 [K02892]
  DN92_00325: 50S ribosomal protein L24 [K02895]
  DN92_09795: 50S ribosomal protein L25 [K02897]
  DN92_00995: 50S ribosomal protein L27 [K02899]
  DN92_08960: 50S ribosomal protein L28 [K02902]
  DN92_00310: 50S ribosomal protein L29 [K02904]
  DN92_00360: 50S ribosomal protein L30 [K02907]
  DN92_06750: 50S ribosomal protein L31 type [K02909]
  DN92_08025: 50S ribosomal protein L32 [K02911]
  rpmG (DN92_08965): 50S ribosomal protein L33 [K02913]
  DN92_10605: 50S ribosomal protein L34 [K02914]
  DN92_06085: 50S ribosomal protein L35 [K02916]
  DN92_00380: 50S ribosomal protein L36 [K02919]
